Hyaluronan biosynthesis in Bubo bubo

Class: Glycan biosynthesis. Proteins placed by automatic annotation (unreviewed entries).

Member: hyaluronan synthase (EC 2.4.1.212). Genes: ENSBOBG00000008999.1 (A0A8C0F5L1)
  [hyaluronan](n) + UDP-N-acetyl-alpha-D-glucosamine = N-acetyl-beta-D-glucosaminyl-(1->4)-[hyaluronan](n) + UDP + H(+) [RHEA:20465]
  N-acetyl-beta-D-glucosaminyl-(1->4)-[hyaluronan](n) + UDP-alpha-D-glucuronate = [hyaluronan](n+1) + UDP + H(+) [RHEA:12528]
